Other glycan degradation - Bradysia coprophila
KEGG pathway bcoo00511
Organism: Bradysia coprophila (Eukaryotes > Animals > Insects > Diptera)
The steps and any description are KEGG's general ones. This genome's genes are matched to them by orthology.
Class: Metabolism > Glycan biosynthesis and metabolism

[Genes]
  alpha-Man-IIb (119072640): alpha-mannosidase 2 [K01191; EC 3.2.1.24]
  119065975: beta-mannosidase-like [K01192; EC 3.2.1.25]
  beta-Man (119069539): beta-mannosidase [K01192; EC 3.2.1.25]
  119073082: beta-mannosidase-like [K01192; EC 3.2.1.25]
  119066334: lysosomal acid glucosylceramidase-like [K01201; EC 3.2.1.45]
  Gba1b (119070461): putative glucosylceramidase 4 [K01201; EC 3.2.1.45]
  119072398: lysosomal acid glucosylceramidase-like [K01201; EC 3.2.1.45]
  119077490: lysosomal acid glucosylceramidase-like isoform X1 [K01201; EC 3.2.1.45]
  119084625: lysosomal acid glucosylceramidase-like [K01201; EC 3.2.1.45]
  119068577: plasma alpha-L-fucosidase-like [K01206; EC 3.2.1.51]
  119071857: putative alpha-L-fucosidase [K01206; EC 3.2.1.51]
  119082833: putative alpha-L-fucosidase [K01206; EC 3.2.1.51]
  ENGase (119070324): cytosolic endo-beta-N-acetylglucosaminidase [K01227; EC 3.2.1.96]
  119077077: putative N(4)-(beta-N-acetylglucosaminyl)-L-asparaginase GA14866 [K01444; EC 3.5.1.26]
  119083695: N(4)-(Beta-N-acetylglucosaminyl)-L-asparaginase- like [K01444; EC 3.5.1.26]
  119066237: beta-galactosidase-1-like protein [K12309; EC 3.2.1.23]
  119068138: beta-galactosidase-like [K12309; EC 3.2.1.23]
  119068921: beta-galactosidase-like [K12309; EC 3.2.1.23]
  119070827: beta-galactosidase-1-like protein [K12309; EC 3.2.1.23]
  119066519: lysosomal alpha-mannosidase-like [K12311; EC 3.2.1.24]
  119071144: lysosomal alpha-mannosidase-like [K12311; EC 3.2.1.24]
  LManII (119077030): lysosomal alpha-mannosidase isoform X1 [K12311; EC 3.2.1.24]
  119084806: lysosomal alpha-mannosidase-like [K12311; EC 3.2.1.24]
  Hexo2 (119069055): chitooligosaccharidolytic beta-N-acetylglucosaminidase [K12373; EC 3.2.1.52]
  119074820: beta-hexosaminidase 2-like [K12373; EC 3.2.1.52]
  119077127: beta-hexosaminidase subunit beta-like [K12373; EC 3.2.1.52]
  Hexo1 (119079312): chitooligosaccharidolytic beta-N-acetylglucosaminidase [K12373; EC 3.2.1.52]
  119080878: chitooligosaccharidolytic beta-N-acetylglucosaminidase-like [K12373; EC 3.2.1.52]
  119081359: beta-hexosaminidase subunit alpha-like isoform X1 [K12373; EC 3.2.1.52]
  119081683: beta-hexosaminidase subunit alpha-like [K12373; EC 3.2.1.52]
  119085894: chitooligosaccharidolytic beta-N-acetylglucosaminidase-like [K12373; EC 3.2.1.52]
  119074409: hexosaminidase D isoform X1 [K14459; EC 3.2.1.52]
  119081953: non-lysosomal glucosylceramidase isoform X1 [K17108; EC 3.2.1.45]
  fdl (119084167): probable beta-hexosaminidase fdl isoform X1 [K20730; EC 3.2.1.52]
